Peptidoglycan recycling in Thioalkalivibrio paradoxus ARh 1

Class: Cell wall biogenesis. Proteins placed by automatic annotation (unreviewed entries).

Member: anhydro-N-acetylmuramic acid kinase (EC 2.7.1.170). Genes: anmK (THITH_02550, W0DKC1)
  1,6-anhydro-N-acetyl-beta-muramate + ATP + H2O = N-acetyl-D-muramate 6-phosphate + ADP + H(+) [RHEA:24952]
Member: UDP-N-acetylmuramate L-alanyl-gamma-D-glutamyl-meso-2,6-diaminoheptanedioate ligase (EC 6.3.2.45). Genes: mpl (THITH_14720, W0DLK4)
  UDP-N-acetyl-alpha-D-muramate + L-alanyl-gamma-D-glutamyl-meso-2,6-diaminopimelate + ATP = UDP-N-acetyl-alpha-D-muramoyl-L-alanyl-gamma-D-glutamyl-meso-2,6-diaminopimelate + ADP + phosphate + H(+) [RHEA:29563]
Other members. Genes: nagZ (THITH_08620, W0DM36)
